Organism: Rubrivivax rivuli. Proteins placed by automatic annotation (unreviewed entries).

Sub-pathway: iminoaspartate from L-aspartate (oxidase route)
Step 1 of 1: L-aspartate oxidase (EC 1.4.3.16). Genes: EOE66_11460 (A0A437RIP0)
  L-aspartate + O2 = iminosuccinate + H2O2 [RHEA:25876]

Sub-pathway: quinolinate from L-kynurenine
Step 2 of 3: kynureninase (EC 3.7.1.3). Genes: kynU (EOE66_17815, A0A437RCK4)
  L-kynurenine + H2O = anthranilate + L-alanine + H(+) [RHEA:16813]
  3-hydroxy-L-kynurenine + H2O = 3-hydroxyanthranilate + L-alanine + H(+) [RHEA:25143]

Sub-pathway: nicotinate D-ribonucleotide from quinolinate
Step 1 of 1: nicotinate-nucleotide diphosphorylase (carboxylating) (EC 2.4.2.19). Genes: EOE66_20945 (A0A437R9D4)
  nicotinate beta-D-ribonucleotide + CO2 + diphosphate = quinolinate + 5-phospho-alpha-D-ribose 1-diphosphate + 2 H(+) [RHEA:12733]

Sub-pathway: deamido-NAD(+) from nicotinate D-ribonucleotide
Step 1 of 1: nicotinate-nucleotide adenylyltransferase (EC 2.7.7.18). Genes: nadD (EOE66_17690, A0A437RCJ6)
  nicotinate beta-D-ribonucleotide + ATP + H(+) = deamido-NAD(+) + diphosphate [RHEA:22860]

Sub-pathway: NAD(+) from deamido-NAD(+) (L-Gln route)
Step 1 of 1: NAD(+) synthase (glutamine-hydrolyzing) (EC 6.3.5.1). Genes: nadE (EOE66_14945, A0A437RF91)
  deamido-NAD(+) + L-glutamine + ATP + H2O = L-glutamate + AMP + diphosphate + NAD(+) + H(+) [RHEA:24384]

Not placed at a step:
Other members. Genes: nadA (EOE66_11440, A0A437RI40)

Pathway: NAD(+) biosynthesis (cofactor biosynthesis) in Rubrivivax rivuli.
